Amycolatopsis sp. QT-25

Carbohydrate-active enzymes of this genome, by CAZy family (locus or protein name [GenBank protein]).
Taxonomy ID: 3034022
Lineage: cellular organisms; Bacteria; Bacillati; Actinomycetota; Actinomycetes; Pseudonocardiales; Pseudonocardiaceae; Amycolatopsis; unclassified Amycolatopsis
Glycoside Hydrolases (GH) in 72 proteins; GlycosylTransferases (GT) in 72 proteins; Polysaccharide Lyases (PL) in 4 proteins; Carbohydrate Esterases (CE) in 4 proteins; Auxiliary Activitys (AA) in 2 proteins; Carbohydrate-Binding Modules (CBM) in 35 proteins

GH1 (3): P3102_24845 [WET77307.1]; P3102_21025 [WET76604.1]; P3102_00380 [WET79756.1]
GH2+CBM35 (1): P3102_24220 [WET77190.1]
GH3 (3): P3102_31720 [WET78575.1]; P3102_34885 [WET79158.1]; P3102_06285 [WET80841.1]
GH4 (1): P3102_05385 [WET80680.1]
GH5 (1): P3102_17895 [WET82944.1]
GH6 (1): P3102_34285 [WET79045.1]
GH8 (1): P3102_07870 [WET81130.1]
GH9 (1): P3102_04825 [WET80578.1]
GH13 (5): P3102_09325 [WET81391.1]; P3102_23695 (TreS) [WET77097.1]; P3102_23700 [WET77098.1]; P3102_21980 [WET76778.1]; P3102_23715 (TreY) [WET77101.1]
GH15 (2): P3102_33505 [WET83372.1]; P3102_34270 (OtsB) [WET79042.1]
GH18 (2): P3102_14060 [WET82239.1]; P3102_04805 [WET80574.1]
GH18+CBM12 (1): P3102_13270 [WET82097.1]
GH20 (3): P3102_19575 [WET76333.1]; P3102_32145 [WET78653.1]; P3102_24080 [WET77162.1]
GH20+CBM5 (1): P3102_09835 [WET81483.1]
GH25 (4): P3102_36075 [WET83388.1]; P3102_36080 [WET79381.1]; P3102_32090 [WET78643.1]; P3102_29605 [WET78187.1]
GH25+CBM50+CBM50 (1): P3102_22640 [WET83263.1]
GH29 (1): P3102_16385 [WET82668.1]
GH31 (1): P3102_24460 [WET77236.1]
GH33 (1): P3102_14345 [WET82295.1]
GH36 (1): P3102_19570 [WET76332.1]
GH43 (1): P3102_19655 [WET76348.1]
GH57 (1): P3102_28715 [WET78024.1]
GH64 (1): P3102_33785 [WET78957.1]
GH65 (1): P3102_25740 [WET77474.1]
GH76 (2): P3102_06120 [WET80811.1]; P3102_36545 [WET79471.1]
GH77 (1): P3102_23725 (MalQ) [WET77103.1]
GH92 (2): P3102_19975 [WET76406.1]; P3102_28945 [WET78065.1]
GH93 (1): P3102_02845 [WET80208.1]
GH109 (1): P3102_16230 [WET82637.1]
GH141 (1): P3102_20015 [WET76414.1]
GH171 (1): P3102_34890 [WET79159.1]
GH184 (1): P3102_05530 [WET80707.1]
GHnc (11): P3102_32060 [WET83358.1]; P3102_18485 [WET83053.1]; P3102_12275 [WET81924.1]; P3102_24090 [WET77164.1]; P3102_31875 [WET78604.1]; P3102_31835 [WET78596.1]; P3102_04440 [WET80506.1]; P3102_28770 [WET78035.1]; P3102_36255 [WET79415.1]; P3102_25670 [WET77460.1]; P3102_21245 [WET76645.1]
GHnc+CBM50 (1): P3102_33260 [WET78860.1]
GT1 (11): P3102_18395 [WET83035.1]; P3102_07895 [WET81135.1]; P3102_22175 [WET76815.1]; P3102_23180 [WET77002.1]; P3102_04215 [WET80464.1]; P3102_06915 [WET80959.1]; P3102_06925 [WET80961.1]; P3102_06910 [WET80958.1]; P3102_23000 [WET76969.1]; P3102_29770 (fragment) [WET78219.1]; P3102_07035 [WET80982.1]
GT2 (18): P3102_14795 [WET82376.1]; P3102_18525 [WET83060.1]; P3102_15550 [WET83201.1]; P3102_14715 [WET82362.1]; P3102_14800 [WET82377.1]; P3102_04680 [WET80552.1]; P3102_35590 [WET79294.1]; P3102_31205 [WET78483.1]; P3102_35605 [WET79297.1]; P3102_31490 [WET78533.1]; P3102_04695 [WET80554.1]; P3102_30275 [WET78313.1]; P3102_07155 [WET81006.1]; P3102_03580 [WET80344.1]; P3102_01160 [WET79899.1]; P3102_01130 [WET79893.1]; P3102_22025 [WET76786.1]; P3102_02785 [WET80197.1]
GT2+GTnc (1): P3102_04675 [WET80551.1]
GT4 (17): P3102_04690 [WET83461.1]; P3102_14805 [WET82378.1]; P3102_06240 [WET80834.1]; P3102_26305 [WET77578.1]; P3102_02745 [WET80189.1]; P3102_07195 [WET81014.1]; P3102_02525 [WET80148.1]; P3102_02705 [WET80182.1]; P3102_04685 [WET80553.1]; P3102_07170 [WET81009.1]; P3102_00550 [WET79786.1]; P3102_02255 (MshA) [WET80098.1]; P3102_28725 [WET78026.1]; P3102_04670 [WET80550.1]; P3102_07175 [WET81010.1]; P3102_00980 [WET79865.1]; P3102_21555 [WET76702.1]
GT8 (1): P3102_21680 [WET76721.1]
GT9 (2): P3102_14760 [WET83193.1]; P3102_14710 [WET82361.1]
GT20 (1): P3102_34265 [WET79041.1]
GT28 (1): P3102_11605 (MurG) [WET81800.1]
GT35 (1): P3102_28910 (GlgP) [WET78058.1]
GT39 (1): P3102_32115 [WET78647.1]
GT51 (4): P3102_37355 [WET83408.1]; P3102_35120 [WET79204.1]; P3102_37360 [WET79612.1]; P3102_27830 [WET77863.1]
GT53 (1): P3102_08190 [WET81188.1]
GT81 (1): P3102_04845 [WET80581.1]
GT87 (6): P3102_18260 [WET83010.1]; P3102_15525 [WET82512.1]; P3102_04535 [WET80524.1]; P3102_06685 [WET80915.1]; P3102_33050 [WET78820.1]; P3102_04540 [WET80525.1]
GT89 (1): P3102_29120 (fragment) [WET78097.1]
GT119 (2): P3102_11600 (FtsW) [WET81799.1]; P3102_00200 [WET79725.1]
GTnc (2): P3102_14810 [WET82379.1]; P3102_01210 [WET79908.1]
PL6 (1): P3102_16380 [WET82667.1]
PL12 (1): P3102_02730 [WET80186.1]
PL31 (1): P3102_05600 [WET80720.1]
CE9 (1): P3102_36445 (NagA) [WET83391.1]
CE14 (3): P3102_08440 [WET81234.1]; P3102_31230 (MshB) [WET78486.1]; P3102_31565 (McA) [WET78545.1]
AA10 (1): P3102_06185 [WET80823.1]
AA10+CBM12 (1): P3102_36625 [WET79484.1]
CBM2 (1): P3102_20380 [WET76485.1]
CBM2+GH18 (3): P3102_16970 [WET83213.1]; P3102_29350 [WET78141.1]; P3102_29345 [WET78140.1]
CBM2+PL31 (1): P3102_20375 [WET76484.1]
CBM5+GH19 (1): P3102_03975 [WET80418.1]
CBM12 (3): P3102_16435 [WET82678.1]; P3102_23350 [WET77034.1]; P3102_06695 [WET80917.1]
CBM13 (4): P3102_08240 [WET83118.1]; P3102_17680 [WET82903.1]; P3102_07390 [WET81046.1]; P3102_27340 [WET77770.1]
CBM13+CBM13 (1): P3102_01265 [WET79918.1]
CBM16+GH18 (2): P3102_08055 [WET81162.1]; P3102_29355 [WET78142.1]
CBM32 (5): P3102_19675 [WET76351.1]; P3102_19670 [WET83238.1]; P3102_00240 [WET79732.1]; P3102_06620 [WET80903.1]; P3102_29425 [WET78155.1]
CBM32+GH92+CBM32 (1): P3102_19970 [WET76405.1]
CBM35 (1): P3102_13655 [WET83180.1]
CBM42+CBM13 (1): P3102_25255 [WET77379.1]
CBM48+GH13 (4): P3102_23710 (TreZ) [WET77100.1]; P3102_23720 (GlgX) [WET77102.1]; P3102_23705 (GlgX) [WET77099.1]; P3102_23685 (GlgB) [WET77095.1]